Plant polysaccharide degradation in Coprococcus comes ERR1022382
Subsystem of AGORA2 Coprococcus comes ERR1022382, a genome-scale metabolic model of Coprococcus comes ERR1022382, version 2.01. It holds 9 reactions and 7 genes.

1. arabinotriose arabinosidase, EC 3.2.1.55
   Arabinotriose + 2 H2O => 3 L-arabinose  (extracellular space)
   Genes: ERR1022382.contigs.RAST.CDS.1486
   MetaNetX MNXR80461

2. Beta-2-1 fructan degradation, extracellular, EC 3.2.1.65
   2 H2O + Kestose (2 fru, 1 glc inulin-type fructo-oligosaccharide) => 2 D-Fructose + D-glucose  (extracellular space)

3. Beta-2-1 fructan degradation, extracellular, EC 3.2.1.65
   4 H2O + Kestopentaose (4 fru, 1 glc inulin-type fructo-oligosaccharide) => 4 D-Fructose + D-glucose  (extracellular space)

4. Beta-2-1 fructan degradation, extracellular, EC 3.2.1.65
   3 H2O + Kestotetraose (3 fru, 1 glc inulin-type fructo-oligosaccharide) => 3 D-Fructose + D-glucose  (extracellular space)

5. a-galactosidase (stachyose), EC 3.2.1.22
   H2O + Stachyose <=> D-Galactose + Raffinose  (cytosol)
   Genes: ERR1022382.contigs.RAST.CDS.425 or ERR1022382.contigs.RAST.CDS.1611
   MetaNetX MNXR35877

6. Raffinose galactohydrolase, EC 3.2.1.22
   H2O + Raffinose => D-Galactose + Sucrose  (cytosol)
   Genes: ERR1022382.contigs.RAST.CDS.425 or ERR1022382.contigs.RAST.CDS.1611
   MetaNetX MNXR32322

7. sucrose hydrolyzing enzyme, EC 3.2.1.26
   H2O + Sucrose => D-Fructose + D-glucose  (cytosol)
   Genes: ERR1022382.contigs.RAST.CDS.936 or ERR1022382.contigs.RAST.CDS.2521 or ERR1022382.contigs.RAST.CDS.2522
   MetaNetX MNXR93687

8. raffinose hydrolyzing enzyme, EC 3.2.1.26
   H2O + Raffinose => D-Fructose + Melibiose  (cytosol)
   Genes: ERR1022382.contigs.RAST.CDS.327
   MetaNetX MNXR84097

9. a-galactosidase (melibiose), EC 3.2.1.22
   H2O + Melibiose => D-Galactose + D-glucose  (cytosol)
   Genes: ERR1022382.contigs.RAST.CDS.1611 or ERR1022382.contigs.RAST.CDS.425
   MetaNetX MNXR93706

Genes: ERR1022382.contigs.RAST.CDS.1486, ERR1022382.contigs.RAST.CDS.1611, ERR1022382.contigs.RAST.CDS.425, ERR1022382.contigs.RAST.CDS.327, ERR1022382.contigs.RAST.CDS.936, ERR1022382.contigs.RAST.CDS.2521, ERR1022382.contigs.RAST.CDS.2522